EMBL GEMs Ruania albidiflava DSM 18029: Transport, Inner Membrane
Organism: Ruania albidiflava DSM 18029
102 reactions and 66 genes.
The model file names no subsystems; reactions are grouped by the subsystem or pathway that their identifiers have in BiGG, VMH, KEGG or MetaCyc, so a group may be only a fragment of its pathway.

1. 2-Acyl-sn-glycero-3-phosphoethanolamine (n-C12:0) transporter via facilitated diffusion (periplasm)
   2-Acyl-sn-glycero-3-phosphoethanolamine (n-C12:0) [periplasm] => 2-Acyl-sn-glycero-3-phosphoethanolamine (n-C12:0) [cytosol]

2. 2-Acyl-sn-glycero-3-phosphoethanolamine (n-C14:0) transporter via facilitated diffusion (periplasm)
   2-Acyl-sn-glycero-3-phosphoethanolamine (n-C14:0) [periplasm] => 2-Acyl-sn-glycero-3-phosphoethanolamine (n-C14:0) [cytosol]

3. 2-Acyl-sn-glycero-3-phosphoethanolamine (n-C14:1) transporter via facilitated diffusion (periplasm)
   2-Acyl-sn-glycero-3-phosphoethanolamine (n-C14:1) [periplasm] => 2-Acyl-sn-glycero-3-phosphoethanolamine (n-C14:1) [cytosol]

4. 2-Acyl-sn-glycero-3-phosphoethanolamine (n-C16:0) transporter via facilitated diffusion (periplasm)
   2-Acyl-sn-glycero-3-phosphoethanolamine (n-C16:0) [periplasm] => 2-Acyl-sn-glycero-3-phosphoethanolamine (n-C16:0) [cytosol]

5. 2-Acyl-sn-glycero-3-phosphoethanolamine (n-C16:1) transporter via facilitated diffusion (periplasm)
   2-Acyl-sn-glycero-3-phosphoethanolamine (n-C16:1) [periplasm] => 2-Acyl-sn-glycero-3-phosphoethanolamine (n-C16:1) [cytosol]

6. 2-Acyl-sn-glycero-3-phosphoethanolamine (n-C18:0) transporter via facilitated diffusion (periplasm)
   2-Acyl-sn-glycero-3-phosphoethanolamine (n-C18:0) [periplasm] => 2-Acyl-sn-glycero-3-phosphoethanolamine (n-C18:0) [cytosol]

7. 2-Acyl-sn-glycero-3-phosphoethanolamine (n-C18:1) transporter via facilitated diffusion (periplasm)
   2-Acyl-sn-glycero-3-phosphoethanolamine (n-C18:1) [periplasm] => 2-Acyl-sn-glycero-3-phosphoethanolamine (n-C18:1) [cytosol]

8. 2-Acyl-sn-glycero-3-phosphoglycerol (n-C12:0) transporter via facilitated diffusion (periplasm)
   2-Acyl-sn-glycero-3-phosphoglycerol (n-C12:0) [periplasm] => 2-Acyl-sn-glycero-3-phosphoglycerol (n-C12:0) [cytosol]

9. 2-Acyl-sn-glycero-3-phosphoglycerol (n-C14:0) transporter via facilitated diffusion (periplasm)
   2-Acyl-sn-glycero-3-phosphoglycerol (n-C14:0) [periplasm] => 2-Acyl-sn-glycero-3-phosphoglycerol (n-C14:0) [cytosol]

10. 2-Acyl-sn-glycero-3-phosphoglycerol (n-C14:1) transporter via facilitated diffusion (periplasm)
   2-Acyl-sn-glycero-3-phosphoglycerol (n-C14:1) [periplasm] => 2-Acyl-sn-glycero-3-phosphoglycerol (n-C14:1) [cytosol]

11. 2-Acyl-sn-glycero-3-phosphoglycerol (n-C16:0) transporter via facilitated diffusion (periplasm)
   2-Acyl-sn-glycero-3-phosphoglycerol (n-C16:0) [periplasm] => 2-Acyl-sn-glycero-3-phosphoglycerol (n-C16:0) [cytosol]

12. 2-Acyl-sn-glycero-3-phosphoglycerol (n-C16:1) transporter via facilitated diffusion (periplasm)
   2-Acyl-sn-glycero-3-phosphoglycerol (n-C16:1) [periplasm] => 2-Acyl-sn-glycero-3-phosphoglycerol (n-C16:1) [cytosol]

13. 2-Acyl-sn-glycero-3-phosphoglycerol (n-C18:0) transporter via facilitated diffusion (periplasm)
   2-Acyl-sn-glycero-3-phosphoglycerol (n-C18:0) [periplasm] => 2-Acyl-sn-glycero-3-phosphoglycerol (n-C18:0) [cytosol]

14. 2-Acyl-sn-glycero-3-phosphoglycerol (n-C18:1) transporter via facilitated diffusion (periplasm)
   2-Acyl-sn-glycero-3-phosphoglycerol (n-C18:1) [periplasm] => 2-Acyl-sn-glycero-3-phosphoglycerol (n-C18:1) [cytosol]

15. 2DHGLCNkt tpp
   H+ [periplasm] + 2-Dehydro-D-gluconate [periplasm] => H+ [cytosol] + 2-Dehydro-D-gluconate [cytosol]

16. 4 hydroxyphenylacetate transport in via proton symport periplasm
   H+ [periplasm] + 4-Hydroxyphenylacetate [periplasm] => H+ [cytosol] + 4-Hydroxyphenylacetate [cytosol]
   Genes: WP_022917344.1

17. N-Acetyl-D-glucosamine transport via PEP:Pyr PTS  (periplasm)
   Phosphoenolpyruvate [cytosol] + N-Acetyl-D-glucosamine [periplasm] => N-Acetyl-D-glucosamine 6-phosphate [cytosol] + Pyruvate [cytosol]
   Genes: (WP_022916749.1 and WP_022917417.1 and WP_027286382.1) or (WP_022916746.1 and WP_022916749.1 and WP_022917417.1 and WP_027286382.1)

18. Na+/Acetate symport (periplasm)
   Acetate [periplasm] + Sodium [periplasm] <=> Acetate [cytosol] + Sodium [cytosol]
   Genes: WP_022917209.1

19. Adenine transport via proton symport (reversible) (periplasm)
   Adenine [periplasm] + H+ [periplasm] <=> Adenine [cytosol] + H+ [cytosol]
   Genes: WP_022917891.1 or WP_022919767.1

20. D-alanyl-D-alanine (DalaDala) transport via ABC system (periplasm)
   ATP [cytosol] + H2O [cytosol] + D-Alanyl-D-alanine [periplasm] => ADP [cytosol] + D-Alanyl-D-alanine [cytosol] + H+ [cytosol] + Phosphate [cytosol]
   Genes: (WP_022916379.1 and WP_022918912.1 and WP_022918914.1 and WP_022919653.1 and WP_022919655.1) or (WP_022916379.1 and WP_022918912.1 and WP_022919653.1 and WP_022919655.1 and WP_084481391.1) or (WP_022916379.1 and WP_022918912.1 and WP_022919653.1 and WP_022919655.1 and WP_084481479.1)

21. L-arginine transport via ABC system (periplasm), EC 3.6.3.21
   ATP [cytosol] + H2O [cytosol] + L-Arginine [periplasm] => ADP [cytosol] + L-Arginine [cytosol] + H+ [cytosol] + Phosphate [cytosol]
   Genes: WP_022916601.1 and WP_022917633.1

22. Arsenite efflux via ATP hydrolysis (periplasm), EC 3.6.3.16
   Arsenite [cytosol] + ATP [cytosol] + H2O [cytosol] => ADP [cytosol] + H+ [cytosol] + Phosphate [cytosol] + Arsenite [periplasm]
   Genes: WP_022917332.1

23. Arsenate reversible transport via symport (periplasm)
   H+ [periplasm] + Arsenate [periplasm] <=> Arsenate [cytosol] + H+ [cytosol]
   Genes: WP_022917059.1

24. L-aspartate transport in via proton symport (periplasm)
   L-Aspartate [periplasm] + H+ [periplasm] => L-Aspartate [cytosol] + H+ [cytosol]
   Genes: WP_022918861.1

25. Butanesulfonate transport via ABC system (periplasm)
   ATP [cytosol] + H2O [cytosol] + Butanesulfonate [periplasm] => ADP [cytosol] + Butanesulfonate [cytosol] + H+ [cytosol] + Phosphate [cytosol]
   Genes: WP_022917803.1 and WP_022917804.1 and WP_051154739.1

26. Cellobiose transport via PEPPyr PTS
   Phosphoenolpyruvate [cytosol] + Cellobiose [extracellular space] => Pyruvate [cytosol] + 6pgg c [cytosol]

27. L-Cysteinylglycine (Cys-Gly) transport via ABC system (periplasm)
   ATP [cytosol] + H2O [cytosol] + Cys-Gly [periplasm] => ADP [cytosol] + Cys-Gly [cytosol] + H+ [cytosol] + Phosphate [cytosol]
   Genes: (WP_022916379.1 and WP_022918912.1 and WP_022918914.1 and WP_022919653.1 and WP_022919655.1) or (WP_022916379.1 and WP_022918912.1 and WP_022919653.1 and WP_022919655.1 and WP_084481391.1) or (WP_022916379.1 and WP_022918912.1 and WP_022919653.1 and WP_022919655.1 and WP_084481479.1)

28. Choline transport via ABC system (periplasm)
   ATP [cytosol] + H2O [cytosol] + Choline [periplasm] => ADP [cytosol] + Choline [cytosol] + H+ [cytosol] + Phosphate [cytosol]
   Genes: WP_022919268.1 and WP_022919269.1 and WP_022919270.1

29. L-carnitine transport via ABC system (periplasm)
   ATP [cytosol] + H2O [cytosol] + L-Carnitine [periplasm] => ADP [cytosol] + L-Carnitine [cytosol] + H+ [cytosol] + Phosphate [cytosol]
   Genes: WP_022919268.1 and WP_022919269.1 and WP_022919270.1

30. L-carnitine outward transport (H+ antiport)
   L-Carnitine [periplasm] + H+ [periplasm] <=> L-Carnitine [cytosol] + H+ [cytosol]
   Genes: WP_084480576.1

31. D-carnitine outward transport (H+ antiport)
   D-Carnitine [periplasm] + H+ [periplasm] <=> D-Carnitine [cytosol] + H+ [cytosol]
   Genes: WP_084480576.1

32. Crotonobetaine transport via ABC system (periplasm)
   ATP [cytosol] + H2O [cytosol] + Crotonobetaine [periplasm] => ADP [cytosol] + Crotonobetaine [cytosol] + H+ [cytosol] + Phosphate [cytosol]

33. Cronobetaine outward transport (H+ antiport)
   Crotonobetaine [periplasm] + H+ [periplasm] <=> Crotonobetaine [cytosol] + H+ [cytosol]
   Genes: WP_084480576.1

34. Copper transport via ABC system (periplasm), EC 3.6.3.4
   ATP [cytosol] + H2O [cytosol] + Cu2+ [periplasm] => ADP [cytosol] + Cu2+ [cytosol] + H+ [cytosol] + Phosphate [cytosol]
   Genes: WP_022919230.1 or (WP_022916737.1 and WP_022918114.1 and WP_022918116.1)

35. D-alanine transport in via proton symport (periplasm)
   D-Alanine [periplasm] + H+ [periplasm] => D-Alanine [cytosol] + H+ [cytosol]

36. D-arabinose transport via proton antiport (periplasm)
   H+ [periplasm] + D Arabinose [cytosol] => H+ [cytosol] + D Arabinose [periplasm]
   Genes: WP_084481098.1

37. Ethanesulfonate transport via ABC system (periplasm)
   ATP [cytosol] + H2O [cytosol] + Ethanesulfonate [periplasm] => ADP [cytosol] + Ethanesulfonate [cytosol] + H+ [cytosol] + Phosphate [cytosol]
   Genes: WP_022917803.1 and WP_022917804.1 and WP_022918026.1

38. Iron (III) transport via ABC system (GTP) (periplasm)
   GTP [cytosol] + H2O [cytosol] + Fe3+ [periplasm] => Fe3+ [cytosol] + GDP [cytosol] + H+ [cytosol] + Phosphate [cytosol]
   Genes: WP_022919263.1

39. D-galactose transport via ABC system (periplasm), EC 3.6.3.17
   ATP [cytosol] + H2O [cytosol] + D-Galactose [periplasm] => ADP [cytosol] + D-Galactose [cytosol] + H+ [cytosol] + Phosphate [cytosol]
   Genes: (WP_022917382.1 and WP_022917383.1 and WP_022917644.1) or (WP_022917382.1 and WP_022917383.1 and WP_022917384.1 and WP_084480731.1) or (WP_022917382.1 and WP_022917384.1 and WP_022917884.1 and WP_084480731.1)

40. D-glucose transport via ABC system (periplasm), EC 3.6.3.17
   ATP [cytosol] + H2O [cytosol] + D-Glucose [periplasm] => ADP [cytosol] + D-Glucose [cytosol] + H+ [cytosol] + Phosphate [cytosol]
   Genes: WP_022917373.1 and WP_022918017.1 and WP_022918018.1 and WP_084480918.1

41. D-glucose transport via PEP:Pyr PTS (periplasm)
   Phosphoenolpyruvate [cytosol] + D-Glucose [periplasm] => D-Glucose 6-phosphate [cytosol] + Pyruvate [cytosol]
   Genes: (WP_022916749.1 and WP_022917417.1) or (WP_022916749.1 and WP_022917417.1 and WP_027286382.1) or (WP_022916746.1 and WP_022916749.1 and WP_022917417.1 and WP_027286382.1)

42. D-glucose transport in via proton symport (periplasm)
   D-Glucose [periplasm] + H+ [periplasm] => D-Glucose [cytosol] + H+ [cytosol]
   Genes: WP_040654273.1

43. L-glutamate transport via proton symport, reversible (periplasm)
   L-Glutamate [periplasm] + H+ [periplasm] <=> L-Glutamate [cytosol] + H+ [cytosol]
   Genes: WP_022918861.1

44. Glycine betaine transport via ABC system (periplasm)
   ATP [cytosol] + H2O [cytosol] + Glycine betaine [periplasm] => ADP [cytosol] + Glycine betaine [cytosol] + H+ [cytosol] + Phosphate [cytosol]
   Genes: WP_022919268.1 and WP_022919269.1 and WP_022919270.1

45. Glycine betaine transport via proton symport (periplasm)
   Glycine betaine [periplasm] + H+ [periplasm] => Glycine betaine [cytosol] + H+ [cytosol]
   Genes: WP_084480576.1

46. Glycolate transport via proton symport, reversible (periplasm)
   Glycolate [periplasm] + H+ [periplasm] <=> Glycolate [cytosol] + H+ [cytosol]

47. Glycolate transport via sodium symport (periplasm)
   Glycolate [periplasm] + Sodium [periplasm] => Glycolate [cytosol] + Sodium [cytosol]
   Genes: WP_022917209.1

48. Glycerol transport via channel (periplasm)
   Glycerol [cytosol] <=> Glycerol [periplasm]
   Genes: WP_027286809.1 (can also be spontaneous)

49. Guanine transport in via proton symport (periplasm)
   Guanine [periplasm] + H+ [periplasm] => Guanine [cytosol] + H+ [cytosol]
   Genes: WP_022919767.1

50. H2O transport via diffusion (periplasm)
   H2O [periplasm] <=> H2O [cytosol]
   Genes: WP_022917681.1 (can also be spontaneous)

51. Hexanoate transport via proton symport, reversible (periplasm)
   H+ [periplasm] + Hexanoate (n-C6:0) [periplasm] <=> H+ [cytosol] + Hexanoate (n-C6:0) [cytosol]

52. L-histidine transport via ABC system (periplasm), EC 3.6.3.21
   ATP [cytosol] + H2O [cytosol] + L-Histidine [periplasm] => ADP [cytosol] + H+ [cytosol] + L-Histidine [cytosol] + Phosphate [cytosol]
   Genes: WP_022916601.1 and WP_022917633.1

53. Isethionate transport via ABC system (periplasm)
   ATP [cytosol] + H2O [cytosol] + Isethionic acid [periplasm] => ADP [cytosol] + H+ [cytosol] + Isethionic acid [cytosol] + Phosphate [cytosol]
   Genes: (WP_022917803.1 and WP_022917804.1 and WP_022918026.1) or (WP_022917803.1 and WP_022917804.1 and WP_051154739.1)

54. Lactose transport via proton symport (periplasm)
   H+ [periplasm] + Lactose [periplasm] <=> H+ [cytosol] + Lactose [cytosol]

55. L-lysine transport via ABC system (periplasm), EC 3.6.3.21
   ATP [cytosol] + H2O [cytosol] + L-Lysine [periplasm] => ADP [cytosol] + H+ [cytosol] + L-Lysine [cytosol] + Phosphate [cytosol]
   Genes: WP_022916601.1 and WP_022917633.1

56. Maltose transport via PEP:Pyr PTS (periplasm)
   Phosphoenolpyruvate [cytosol] + Maltose [periplasm] => Maltose 6'-phosphate [cytosol] + Pyruvate [cytosol]
   Genes: (WP_022916749.1 and WP_022917417.1) or (WP_022916746.1 and WP_022916749.1 and WP_022917417.1 and WP_027286382.1)

57. Melibiose transport in via symport (periplasm)
   H+ [periplasm] + Melibiose [periplasm] => H+ [cytosol] + Melibiose [cytosol]
   Genes: WP_022919289.1 or WP_051154681.1

58. Manganese (Mn+2) transport in via proton symport (periplasm)
   H+ [periplasm] + Mn2+ [periplasm] => H+ [cytosol] + Mn2+ [cytosol]
   Genes: WP_084480832.1

59. Phenylacetic acid transport via sodium symport MSF
   Sodium [periplasm] + Phenylacetic acid [periplasm] <=> Sodium [cytosol] + Phenylacetic acid [cytosol]

60. Phosphatidylethanolamine transport via ABC system (n-C12:0, periplasm)
   ATP [cytosol] + H2O [cytosol] + Phosphatidylethanolamine (didodecanoyl, n-C12:0) [cytosol] => ADP [cytosol] + H+ [cytosol] + Phosphate [cytosol] + Phosphatidylethanolamine (didodecanoyl, n-C12:0) [periplasm]
   Genes: WP_022916525.1 or WP_022918050.1 or WP_022919628.1

61. Phosphatidylethanolamine transport via ABC system (n-C14:0, periplasm)
   ATP [cytosol] + H2O [cytosol] + Phosphatidylethanolamine (ditetradecanoyl, n-C14:0) [cytosol] => ADP [cytosol] + H+ [cytosol] + Phosphate [cytosol] + Phosphatidylethanolamine (ditetradecanoyl, n-C14:0) [periplasm]
   Genes: WP_022916525.1 or WP_022919628.1

62. Phosphatidylethanolamine transport via ABC system (n-C14:1, periplasm)
   ATP [cytosol] + H2O [cytosol] + Phosphatidylethanolamine (ditetradec-7-enoyl, n-C14:1) [cytosol] => ADP [cytosol] + H+ [cytosol] + Phosphate [cytosol] + Phosphatidylethanolamine (ditetradec-7-enoyl, n-C14:1) [periplasm]
   Genes: WP_022916525.1 or WP_022919628.1

63. Phosphatidylethanolamine transport via ABC system (n-C16:0, periplasm)
   ATP [cytosol] + H2O [cytosol] + Phosphatidylethanolamine (dihexadecanoyl, n-C16:0) [cytosol] => ADP [cytosol] + H+ [cytosol] + Phosphate [cytosol] + Phosphatidylethanolamine (dihexadecanoyl, n-C16:0) [periplasm]
   Genes: WP_022916525.1 or WP_022918050.1 or WP_022919628.1

64. Phosphatidylethanolamine transport via ABC system (n-C16:1, periplasm)
   ATP [cytosol] + H2O [cytosol] + Phosphatidylethanolamine (dihexadec-9enoyl, n-C16:1) [cytosol] => ADP [cytosol] + H+ [cytosol] + Phosphate [cytosol] + Phosphatidylethanolamine (dihexadec-9enoyl, n-C16:1) [periplasm]
   Genes: WP_022916525.1 or WP_022918050.1 or WP_022919628.1

65. Phosphatidylethanolamine transport via ABC system (n-C18:0, periplasm)
   ATP [cytosol] + H2O [cytosol] + Phosphatidylethanolamine (dioctadecanoyl, n-C18:0) [cytosol] => ADP [cytosol] + H+ [cytosol] + Phosphate [cytosol] + Phosphatidylethanolamine (dioctadecanoyl, n-C18:0) [periplasm]
   Genes: WP_022916525.1 or WP_022918050.1 or WP_022919628.1

66. Phosphatidylethanolamine transport via ABC system (n-C18:1, periplasm)
   ATP [cytosol] + H2O [cytosol] + Phosphatidylethanolamine (dioctadec-11-enoyl, n-C18:1) [cytosol] => ADP [cytosol] + H+ [cytosol] + Phosphate [cytosol] + Phosphatidylethanolamine (dioctadec-11-enoyl, n-C18:1) [periplasm]
   Genes: WP_022916525.1 or WP_022918050.1 or WP_022919628.1

67. Phosphatidylglycerol transport via ABC system (n-C12:0, periplasm)
   ATP [cytosol] + H2O [cytosol] + Phosphatidylglycerol (didodecanoyl, n-C12:0) [cytosol] => ADP [cytosol] + H+ [cytosol] + Phosphate [cytosol] + Phosphatidylglycerol (didodecanoyl, n-C12:0) [periplasm]
   Genes: WP_022916525.1 or WP_022919628.1

68. Phosphatidylglycerol transport via ABC system (n-C14:0, periplasm)
   ATP [cytosol] + H2O [cytosol] + Phosphatidylglycerol (ditetradecanoyl, n-C14:0) [cytosol] => ADP [cytosol] + H+ [cytosol] + Phosphate [cytosol] + Phosphatidylglycerol (ditetradecanoyl, n-C14:0) [periplasm]
   Genes: WP_022916525.1 or WP_022919628.1

69. Phosphatidylglycerol transport via ABC system (n-C14:1, periplasm)
   ATP [cytosol] + H2O [cytosol] + Phosphatidylglycerol (ditetradec-7-enoyl, n-C14:1) [cytosol] => ADP [cytosol] + H+ [cytosol] + Phosphate [cytosol] + Phosphatidylglycerol (ditetradec-7-enoyl, n-C14:1) [periplasm]
   Genes: WP_022916525.1 or WP_022919628.1

70. Phosphatidylglycerol transport via ABC system (n-C16:0, periplasm)
   ATP [cytosol] + H2O [cytosol] + Phosphatidylglycerol (dihexadecanoyl, n-C16:0) [cytosol] => ADP [cytosol] + H+ [cytosol] + Phosphate [cytosol] + Phosphatidylglycerol (dihexadecanoyl, n-C16:0) [periplasm]
   Genes: WP_022916525.1 or WP_022919628.1

71. Phosphatidylglycerol transport via ABC system (n-C16:1, periplasm)
   ATP [cytosol] + H2O [cytosol] + Phosphatidylglycerol (dihexadec-9-enoyl, n-C16:1) [cytosol] => ADP [cytosol] + H+ [cytosol] + Phosphate [cytosol] + Phosphatidylglycerol (dihexadec-9-enoyl, n-C16:1) [periplasm]
   Genes: WP_022916525.1 or WP_022919628.1

72. Phosphatidylglycerol transport via ABC system (n-C18:0, periplasm)
   ATP [cytosol] + H2O [cytosol] + Phosphatidylglycerol (dioctadecanoyl, n-C18:0) [cytosol] => ADP [cytosol] + H+ [cytosol] + Phosphate [cytosol] + Phosphatidylglycerol (dioctadecanoyl, n-C18:0) [periplasm]
   Genes: WP_022916525.1 or WP_022919628.1

73. Phosphatidylglycerol transport via ABC system (n-C18:1, periplasm)
   ATP [cytosol] + H2O [cytosol] + Phosphatidylglycerol (dioctadec-11-enoyl, n-C18:1) [cytosol] => ADP [cytosol] + H+ [cytosol] + Phosphate [cytosol] + Phosphatidylglycerol (dioctadec-11-enoyl, n-C18:1) [periplasm]
   Genes: WP_022916525.1 or WP_022919628.1

74. Phosphatidylglycerophosphate transport via ABC system (n-C12:0, periplasm)
   ATP [cytosol] + H2O [cytosol] + Phosphatidylglycerophosphate (didodecanoyl, n-C12:0) [cytosol] => ADP [cytosol] + H+ [cytosol] + Phosphate [cytosol] + Phosphatidylglycerophosphate (didodecanoyl, n-C12:0) [periplasm]
   Genes: WP_022916525.1 or WP_022918050.1 or WP_022919628.1

75. Phosphatidylglycerophosphate transport via ABC system (n-C14:0, periplasm)
   ATP [cytosol] + H2O [cytosol] + Phosphatidylglycerophosphate (ditetradecanoyl, n-C14:0) [cytosol] => ADP [cytosol] + H+ [cytosol] + Phosphate [cytosol] + Phosphatidylglycerophosphate (ditetradecanoyl, n-C14:0) [periplasm]
   Genes: WP_022916525.1 or WP_022919628.1

76. Phosphatidylglycerophosphate transport via ABC system (n-C14:1, periplasm)
   ATP [cytosol] + H2O [cytosol] + Phosphatidylglycerophosphate (ditetradec-7-enoyl, n-C14:1) [cytosol] => ADP [cytosol] + H+ [cytosol] + Phosphate [cytosol] + Phosphatidylglycerophosphate (ditetradec-7-enoyl, n-C14:1) [periplasm]
   Genes: WP_022916525.1 or WP_022919628.1

77. Phosphatidylglycerophosphate transport via ABC system (n-C16:0, periplasm)
   ATP [cytosol] + H2O [cytosol] + Phosphatidylglycerophosphate (dihexadecanoyl, n-C16:0) [cytosol] => ADP [cytosol] + H+ [cytosol] + Phosphate [cytosol] + Phosphatidylglycerophosphate (dihexadecanoyl, n-C16:0) [periplasm]
   Genes: WP_022916525.1 or WP_022918050.1 or WP_022919628.1

78. Phosphatidylglycerophosphate transport via ABC system (n-C16:1, periplasm)
   ATP [cytosol] + H2O [cytosol] + Phosphatidylglycerophosphate (dihexadec-9-enoyl, n-C16:1) [cytosol] => ADP [cytosol] + H+ [cytosol] + Phosphate [cytosol] + Phosphatidylglycerophosphate (dihexadec-9-enoyl, n-C16:1) [periplasm]
   Genes: WP_022916525.1 or WP_022918050.1 or WP_022919628.1

79. Phosphatidylglycerophosphate transport via ABC system (n-C18:0, periplasm)
   ATP [cytosol] + H2O [cytosol] + Phosphatidylglycerophosphate (dioctadecanoyl, n-C18:0) [cytosol] => ADP [cytosol] + H+ [cytosol] + Phosphate [cytosol] + Phosphatidylglycerophosphate (dioctadecanoyl, n-C18:0) [periplasm]
   Genes: WP_022916525.1 or WP_022918050.1 or WP_022919628.1

80. Phosphatidylglycerophosphate transport via ABC system (n-C18:1, periplasm)
   ATP [cytosol] + H2O [cytosol] + Phosphatidylglycerophosphate (dioctadec-11-enoyl, n-C18:1) [cytosol] => ADP [cytosol] + H+ [cytosol] + Phosphate [cytosol] + Phosphatidylglycerophosphate (dioctadec-11-enoyl, n-C18:1) [periplasm]
   Genes: WP_022916525.1 or WP_022918050.1 or WP_022919628.1

81. Inorganic diphosphatase (one proton translocation) (periplasm), EC 3.6.1.1
   H2O [cytosol] + Diphosphate [cytosol] => 2 Phosphate [cytosol] + H+ [periplasm]
   Genes: WP_022918376.1

82. L-proline transport via ABC system (periplasm)
   ATP [cytosol] + H2O [cytosol] + L-Proline [periplasm] => ADP [cytosol] + H+ [cytosol] + Phosphate [cytosol] + L-Proline [cytosol]
   Genes: WP_022919268.1 and WP_022919269.1 and WP_022919270.1

83. L-proline reversible transport via proton symport (periplasm)
   H+ [periplasm] + L-Proline [periplasm] <=> H+ [cytosol] + L-Proline [cytosol]
   Genes: WP_084480576.1

84. L-Prolinylglycine (Pro-Gly) transport via ABC system (periplasm)
   ATP [cytosol] + H2O [cytosol] + L-Prolinylglycine [periplasm] => ADP [cytosol] + H+ [cytosol] + Phosphate [cytosol] + L-Prolinylglycine [cytosol]
   Genes: (WP_022916379.1 and WP_022918912.1 and WP_022918914.1 and WP_022919653.1 and WP_022919655.1) or (WP_022916379.1 and WP_022918912.1 and WP_022919653.1 and WP_022919655.1 and WP_084481391.1) or (WP_022916379.1 and WP_022918912.1 and WP_022919653.1 and WP_022919655.1 and WP_084481479.1)

85. Putrescine transport via ABC system (periplasm), EC 3.6.3.31
   ATP [cytosol] + H2O [cytosol] + Putrescine [periplasm] => ADP [cytosol] + H+ [cytosol] + Phosphate [cytosol] + Putrescine [cytosol]
   Genes: WP_022919619.1

86. Putrescine/ornithine antiporter (periplasm)
   Ornithine [cytosol] + Putrescine [periplasm] <=> Putrescine [cytosol] + Ornithine [periplasm]
   Genes: WP_051154943.1

87. Putrescine transport in via proton symport
   H+ [periplasm] + Putrescine [periplasm] => H+ [cytosol] + Putrescine [cytosol]
   Genes: WP_051154943.1

88. D-ribose transport via ABC system (periplasm), EC 3.6.3.17
   ATP [cytosol] + H2O [cytosol] + D-Ribose [periplasm] => ADP [cytosol] + H+ [cytosol] + Phosphate [cytosol] + D-Ribose [cytosol]
   Genes: WP_022919424.1 or (WP_022917382.1 and WP_022917383.1 and WP_022917384.1) or (WP_022917382.1 and WP_022917383.1 and WP_022917644.1) or (WP_022917382.1 and WP_022917383.1 and WP_022917384.1 and WP_084480731.1) or (WP_022917382.1 and WP_022917384.1 and WP_022917884.1 and WP_084480731.1)

89. Salmochelin S4 transport via ABC system periplasm
   ATP [cytosol] + H2O [cytosol] + Salmochelin-S4 [cytosol] => ADP [cytosol] + H+ [cytosol] + Phosphate [cytosol] + Salmochelin-S4 [periplasm]
   Genes: WP_022918050.1

90. Salicin transport via PEPPyr  periplasm
   Phosphoenolpyruvate [cytosol] + Salicin [periplasm] => Pyruvate [cytosol] + Salicin 6-phosphate [cytosol]

91. L-threonine efflux transport via proton antiport (periplasm)
   L-Threonine [cytosol] + H+ [periplasm] => H+ [cytosol] + L-Threonine [periplasm]
   Genes: WP_040652986.1

92. Uracil transport in via proton symport (periplasm)
   H+ [periplasm] + Uracil [periplasm] => H+ [cytosol] + Uracil [cytosol]
   Genes: WP_022918356.1

93. Urea transport via facilitate diffusion (periplasm)
   Urea [periplasm] <=> Urea [cytosol]
   Genes: WP_027286809.1

94. Xanthine transport in via proton symport (periplasm)
   H+ [periplasm] + Xanthine [periplasm] => H+ [cytosol] + Xanthine [cytosol]
   Genes: WP_022919767.1

95. D-xylose transport via ABC system (periplasm)
   ATP [cytosol] + H2O [cytosol] + D-Xylose [periplasm] => ADP [cytosol] + H+ [cytosol] + Phosphate [cytosol] + D-Xylose [cytosol]
   Genes: WP_022917880.1 and WP_022917881.1 and WP_022917882.1

96. D-xylose transport in via proton symport (periplasm)
   H+ [periplasm] + D-Xylose [periplasm] => H+ [cytosol] + D-Xylose [cytosol]
   Genes: WP_051154681.1

97. Iron (II) transport via ABC system (GTP) (periplasm)
   GTP [cytosol] + H2O [cytosol] + Fe2+ [periplasm] => Fe2+ [cytosol] + GDP [cytosol] + H+ [cytosol] + Phosphate [cytosol]
   Genes: WP_022919263.1

98. Iron(II) transport out via antiport (periplasm)
   Fe2+ [cytosol] + H+ [periplasm] + Potassium [periplasm] => H+ [cytosol] + Potassium [cytosol] + Fe2+ [periplasm]

99. Glutathione export via ABC system (cytoplasm to periplasm)
   ATP [cytosol] + Reduced glutathione [cytosol] + H2O [cytosol] => ADP [cytosol] + H+ [cytosol] + Phosphate [cytosol] + Reduced glutathione [periplasm]
   Genes: WP_022916950.1

100. Reduced glutathione via ABC system (periplasm)
   ATP [cytosol] + H2O [cytosol] + Reduced glutathione [periplasm] => ADP [cytosol] + Reduced glutathione [cytosol] + H+ [cytosol] + Phosphate [cytosol]
   Genes: WP_022918461.1 and WP_022918914.1 and WP_022919653.1 and WP_022919655.1

101. Spermidine transport via ABC system (periplasm), EC 3.6.3.31
   ATP [cytosol] + H2O [cytosol] + Spermidine [periplasm] => ADP [cytosol] + H+ [cytosol] + Phosphate [cytosol] + Spermidine [cytosol]

102. Spermidine transport out via proton antiport (periplasm)
   Spermidine [cytosol] + H+ [periplasm] => H+ [cytosol] + Spermidine [periplasm]
   Genes: WP_022917334.1 and WP_022917368.1